EMBL GEMs Domibacillus indicus SD 111: Exchange and demand reactions
Organism: Domibacillus indicus SD 111
187 reactions.

Boundary reactions, extracellular space, both ways: D-Glucose; H2O; 2',3'-Cyclic AMP; 2',3'-Cyclic CMP; 2',3'-Cyclic GMP; 2',3'-Cyclic UMP; 2-Dehydro-D-gluconate; H+; 2 Hydroxymethyl phenol; 2-Phosphoglycolate; L-Leucine; 3'-AMP; 3'-cmp; 3'-GMP; 3 Hydroxyphenylacetic acid; 3-Methylbutanoic acid; 3'-UMP; 4-Hydroxybenzaldehyde; 4-Hydroxybenzoate; L-Alanine; Chloride; Dextrin; L-Arabinose; L Arabinitol; 4-Aminobutanoate; Acetaldehyde; N-Acetyl-D-glucosamine; Acetate; Choline; N-Acetylmuramate; Phosphate; Riboflavin; Adenosine; Ammonium; L-Malate; D-Alanyl-D-alanine; L-Cysteine; D-Alanine; Glycine; L-Serine; L-Threonine; L-Arginine; Allantoin; Cys-Gly; Maltose; Maltotriose; Starch n=1200 repeat units (300 repeat units amylose, 900 repeat units amylopectin, corresponds to potatoe starch); Amylose (n=300 repeat units, alpha-1,4-glc); D Arabinose; Fe3+; Arbutin; L-Lysine; Potassium; L-Proline; Cellobiose; Methanol; Alpha Methyl D glucoside; Beta Methylglucoside; R R 2 3 Butanediol; Butanol; Butyrate (n-C4:0); Benzyl alcohol; Benzoate; Calcium; 1,5-Diaminopentane; Citrate; L-Citrulline; Magnesium; Mn2+; Co2+; Zinc; Succinate; Formate; CO2; L-Carnitine; Cu2+; Cu+; O2; L-Glutamate; Cytidine; Deoxycytidine; D-Lactate; D-Serine; D-Galacturonate; Ethanolamine; Ethanol; H2; Fe2+; D-Fructose; Fructoselysine; Fumarate; D-Galactose; Galactitol; D-Glucosamine; Reduced glutathione; D-Gluconate; D Gluconate; D-Glucuronate; Beta-1,3/1,4-glucan (Barley, n=6, Glc beta1->3,4 Glc); Beta-1,3/1,4-glucan (Barley, n=4, Glc beta1->3,4 Glc); Glycerol 3-phosphate; Glycine betaine; Glycolate; Glycogen (n=1500 repeat units) (glc alpha 1,4/6 glc); Glycerol; Guanosine; Oxidized glutathione; Hydrogen peroxide; Guanine; Hydrogen sulfide; Protoheme; Hexanesulfonate; 4-Hydroxyphenylacetate; Hydroquinone; Hypoxanthine; Hexanoate (n-C6:0); Taurine; L-Isoleucine; Myo-Inositol; Alpha L Arabinan; Lactose; L-alanine-L-glutamate; L-Lactate; Laminaribiose; D-Malate; Maltoheptaose; Two linked disacharide pentapeptide murein units (uncrosslinked, middle of chain); Two disacharide linked murein units, pentapeptide crosslinked tetrapeptide (A2pm->D-ala) (middle of chain); Two disacharide linked murein units, pentapeptide corsslinked tripeptide (A2pm->A2pm) (middle of chain); Three linked disacharide pentapeptide murein units (uncrosslinked, middle of chain); Three disacharide linked murein units (pentapeptide crosslinked tetrapeptide (A2pm->D-ala) tetrapeptide corsslinked tetrapeptide (A2pm->D-ala)) (middle of chain); Two disacharide linked murein units, tetrapeptide corsslinked tetrapeptide (A2pm->D-ala) (middle of chain); Three disacharide linked murein units (tetrapeptide crosslinked tetrapeptide (A2pm->D-ala) & tetrapeptide corsslinked tetrapeptide (A2pm->D-ala)) (middle of chain); Two linked disacharide pentapeptide and tetrapeptide murein units (uncrosslinked, middle of chain); Two linked disacharide tetrapeptide murein units (uncrosslinked, middle of chain); Two linked disacharide tetrapeptide and tripeptide murein units (uncrosslinked, middle of chain); Two linked disacharide pentapeptide and tripeptide murein units (uncrosslinked, middle of chain); Melibiose; L-Methionine; L Methionine S oxide; L methionine R oxide; D-Mannitol; Undecaprenyl-diphospho-N-acetylmuramoyl-(N-acetylglucosamine)-L-ala-D-glu-meso-2,6-diaminopimeloyl-D-ala-D-ala; Undecaprenyl diphosphate; Methanesulfonate; Nitrite; Nitrate; Nitric oxide; Uridine; L Ornithine.
Boundary reactions, extracellular space, both ways: (R)-Pantothenate; Propionate (n-C3:0); Phenylpropanoate; Psicoselysine; Putrescine; Pullulan (n=1200 repeat units, alpha-1,4 and alph-1,6 bounds); Pyruvate; Sulfate; Urate; L-Valine; Raffinose; Ribitol; Spermidine; D-Ribose; L-Rhamnose; Salmochelin-S4; Salicin; D-Sorbitol; Sulfur; Sucrose; L-tartrate; Thiamin; Thymidine; Toluene; Trehalose; Undecaprenyl phosphate; Uracil; Xanthine; Xylotriose; D-Xylose; Xylobiose; L-Xylulose.
Boundary reactions, cytosol, leaves the system: P-Cresol; 5'-deoxyribose; Lipoate (protein bound); (2R,4S)-2-methyl-2,3,3,4-tetrahydroxytetrahydrofuran; Siroheme.